L-isoleucine biosynthesis in Hallella bergensis DSM 17361

Class: Amino-acid biosynthesis. Proteins placed by automatic annotation (unreviewed entries).

Sub-pathway: L-isoleucine from 2-oxobutanoate
Step 1 of 4: acetolactate synthase (EC 2.2.1.6). Genes: ilvB (HMPREF0645_1809, D1PXX4), ilvN (HMPREF0645_1810, D1PXX5)
  2 pyruvate + H(+) = (2S)-2-acetolactate + CO2 [RHEA:25249]
Step 3 of 4: dihydroxy-acid dehydratase (EC 4.2.1.9). Genes: ilvD (HMPREF0645_1808, D1PXX3)
  (2R)-2,3-dihydroxy-3-methylbutanoate = 3-methyl-2-oxobutanoate + H2O [RHEA:24809]
  (2R,3R)-2,3-dihydroxy-3-methylpentanoate = (S)-3-methyl-2-oxopentanoate + H2O [RHEA:27694]
Step 4 of 4: branched-chain-amino-acid transaminase (EC 2.6.1.42). Genes: ilvE (HMPREF0645_0635, D1PUK0)
  L-valine + 2-oxoglutarate = 3-methyl-2-oxobutanoate + L-glutamate [RHEA:24813]
  L-isoleucine + 2-oxoglutarate = (S)-3-methyl-2-oxopentanoate + L-glutamate [RHEA:24801]
  L-leucine + 2-oxoglutarate = 4-methyl-2-oxopentanoate + L-glutamate [RHEA:18321]

Not placed at a step:
Other members. Genes: ilvC (HMPREF0645_1812, D1PXX7)
